D-erythroascorbate biosynthesis in Clathrospora elynae

Class: Cofactor biosynthesis. Proteins placed by automatic annotation (unreviewed entries).

Sub-pathway: dehydro-D-arabinono-1,4-lactone from D-arabinose
Step 2 of 2: D-arabinono-1,4-lactone oxidase (EC 1.1.3.37). Genes: EJ02DRAFT_452959 (A0A6A5SW32)
  D-arabinono-1,4-lactone + O2 = dehydro-D-arabinono-1,4-lactone + H2O2 + H(+) [RHEA:23756]
